Organism: Ooceraea biroi. Proteins placed by automatic annotation (unreviewed entries).

Sub-pathway: alpha-D-mannose 1-phosphate from D-fructose 6-phosphate
Step 1 of 2: mannose-6-phosphate isomerase (EC 5.3.1.8). Genes: X777_03067 (A0A026WK70)
  D-mannose 6-phosphate = D-fructose 6-phosphate [RHEA:12356]
Step 2 of 2: phosphomannomutase (EC 5.4.2.8). Genes: X777_04535 (A0A026WIZ0)
  alpha-D-mannose 1-phosphate = D-mannose 6-phosphate [RHEA:11140]

Not placed at a step:
Other members. Genes: X777_01660 (A0A026WPN3)

Pathway: GDP-alpha-D-mannose biosynthesis (nucleotide-sugar biosynthesis) in Ooceraea biroi.
